MapMan bin: Coenzyme metabolism > iron-sulfur cluster assembly machinery > cytosolic CIA system > transfer phase > assembly factor (CIA1)
Species: Miscanthus sinensis
Database: MapMan bin assignment (PLAZA 5.0)
Identifier: 7.11.3.2.1
Parent bin: Coenzyme metabolism > iron-sulfur cluster assembly machinery > cytosolic CIA system > transfer phase

Genes assigned to this bin (2):
- MisinT325900
- MisinT361100
